Carbapenem biosynthesis - Streptomyces phaeolivaceus
KEGG pathway sphv00332
Organism: Streptomyces phaeolivaceus (Prokaryotes > Bacteria > Actinomycetota > Streptomyces)
Derived from the reference map by orthology, which does not show that the pathway is active here.
Class: Metabolism > Biosynthesis of other secondary metabolites

Carbapenems are broad-spectrum beta-lactam antibiotics, which are often considered as the antibiotics of last resort. A naturally occurring carbapenem, thienamycin, was first discovered in Streptomyces cattleya. This diagram shows how a simple carbapenem, carbapenem-3-carboxylate, is synthesized from malonyl-CoA and pyrroline-5-carboxylate. For structurally complex carbapenems, such as thienamycin, olivanic acid, epi-thienamycin and carbapenems of the OA-6129 group, uncertainty remains about the mechanism and timing for the inversion of the C-5 carbapenam bridgehead, the desaturation of the C-2/C-3 bond and the attachment of the C-2 and C-6 side chains.

## Reactions
* L-Glutamate => L-Glutamyl 5-phosphate. ATP + L-Glutamate <=> ADP + L-Glutamyl 5-phosphate (R00239, EC 2.7.2.11). Catalysed by glutamate 5-kinase: F9278_14090.
* L-Glutamyl 5-phosphate => L-Glutamate 5-semialdehyde. L-Glutamate 5-semialdehyde + Orthophosphate + NADP+ <=> L-Glutamyl 5-phosphate + NADPH + H+ (R03313, EC 1.2.1.41). Catalysed by glutamate-5-semialdehyde dehydrogenase: F9278_14080.
